# Cell cycle organisation > mitosis and meiosis > chromosome segregation > centromere assembly and maintenance > chromosome passenger complex (CPC) > component INCENP/WYRD

Organism: Brachypodium distachyon
Source: MapMan bin assignment (PLAZA 5.0)

Genes assigned to this bin (2):
- LOC100828113 (uncharacterized LOC100828113)
- LOC100838737 (uncharacterized LOC100838737)

Identifier: 13.3.2.2.1.2
Parent bin: Cell cycle organisation > mitosis and meiosis > chromosome segregation > centromere assembly and maintenance > chromosome passenger complex (CPC)
